L-leucine biosynthesis in Phytoactinopolyspora halophila

Class: Amino-acid biosynthesis. Proteins placed by automatic annotation (unreviewed entries).

Sub-pathway: L-leucine from 3-methyl-2-oxobutanoate
Step 1 of 4: 2-isopropylmalate synthase (EC 2.3.3.13). Genes: leuA (DPM12_17885, A0A329QFD2)
  3-methyl-2-oxobutanoate + acetyl-CoA + H2O = (2S)-2-isopropylmalate + CoA + H(+) [RHEA:21524]
Step 2 of 4: 3-isopropylmalate dehydratase (EC 4.2.1.33). Genes: leuD (DPM12_18880, A0A329QDT6), leuC (DPM12_18875, A0A329QE88)
  (2R,3S)-3-isopropylmalate = (2S)-2-isopropylmalate [RHEA:32287]
Step 3 of 4: 3-isopropylmalate dehydrogenase (EC 1.1.1.85). Genes: leuB (DPM12_21195, A0A329QAT0)
  (2R,3S)-3-isopropylmalate + NAD(+) = 4-methyl-2-oxopentanoate + CO2 + NADH [RHEA:32271]
Step 4 of 4: branched-chain-amino-acid transaminase (EC 2.6.1.42). Genes: DPM12_21190 (A0A329QDZ3)
  L-leucine + 2-oxoglutarate = 4-methyl-2-oxopentanoate + L-glutamate [RHEA:18321]
  L-valine + 2-oxoglutarate = 3-methyl-2-oxobutanoate + L-glutamate [RHEA:24813]
  L-isoleucine + 2-oxoglutarate = (S)-3-methyl-2-oxopentanoate + L-glutamate [RHEA:24801]
